(R)-pantothenate biosynthesis in Comamonas thiooxydans

Class: Cofactor biosynthesis. Proteins placed by automatic annotation (unreviewed entries).

Sub-pathway: (R)-pantoate from 3-methyl-2-oxobutanoate
Step 1 of 2: 3-methyl-2-oxobutanoate hydroxymethyltransferase (EC 2.1.2.11). Genes: panB (P608_22265, A0A0E3C6Q4)
  (6R)-5,10-methylene-5,6,7,8-tetrahydrofolate + 3-methyl-2-oxobutanoate + H2O = 2-dehydropantoate + (6S)-5,6,7,8-tetrahydrofolate [RHEA:11824]
Step 2 of 2: 2-dehydropantoate 2-reductase (EC 1.1.1.169). Genes: P608_22410 (A0A0E3BRS2), P608_19120 (A0A0E3BTP9), P608_11815 (A0A0E3CGH1)
  (R)-pantoate + NADP(+) = 2-dehydropantoate + NADPH + H(+) [RHEA:16233]

Sub-pathway: beta-alanine from L-aspartate
Step 1 of 1: aspartate 1-decarboxylase (EC 4.1.1.11). Genes: panD (P608_22215, A0A0K6IBG3)
  L-aspartate + H(+) = beta-alanine + CO2 [RHEA:19497]

Sub-pathway: (R)-pantothenate from (R)-pantoate and beta-alanine
Step 1 of 1: pantoate--beta-alanine ligase (AMP-forming) (EC 6.3.2.1). Genes: panC (P608_22270, A0A0E3BNR0)
  (R)-pantoate + beta-alanine + ATP = (R)-pantothenate + AMP + diphosphate + H(+) [RHEA:10912]
